A KEGG organism pathway
Organism: Undibacterium sp. KW1 (Prokaryotes > Bacteria > Betaproteobacteria > Undibacterium)
The steps and any description are KEGG's general ones. This genome's genes are matched to them by orthology.
Only part of this genome's gene assignments is listed here.

Reaction sequence 1
1. Uracil <=> 5,6-Dihydrouracil. 5,6-Dihydrouracil + NAD+ <=> Uracil + NADH + H+ (R00977, EC 1.3.1.1). Catalysed by dihydropyrimidine dehydrogenase (NAD+) subunit PreT: UNDKW_1264; dihydropyrimidine dehydrogenase (NAD+) subunit PreA: UNDKW_1265.
2. 5,6-Dihydrouracil <=> 3-Ureidopropionate. 5,6-Dihydrouracil + H2O <=> 3-Ureidopropionate (R02269, EC 3.5.2.2). Catalysed by dihydropyrimidinase: UNDKW_1268.
3. 3-Ureidopropionate <=> beta-Alanine. 3-Ureidopropionate + H2O <=> beta-Alanine + CO2 + Ammonia (R00905, EC 3.5.1.6). Catalysed by beta-ureidopropionase / N-carbamoyl-L-amino-acid hydrolase: amaB (UNDKW_1269).
4. New starting compound: Thymine => (R)-5,6-Dihydrothymine. (R)-5,6-Dihydrothymine + NAD+ <=> Thymine + NADH + H+ (R11026, EC 1.3.1.1). Catalysed by dihydropyrimidine dehydrogenase (NAD+) subunit PreT: UNDKW_1264; dihydropyrimidine dehydrogenase (NAD+) subunit PreA: UNDKW_1265.
5. (R)-5,6-Dihydrothymine => (R)-3-Ureidoisobutyrate. (R)-5,6-Dihydrothymine + H2O <=> (R)-3-Ureidoisobutyrate (R03055, EC 3.5.2.2). Catalysed by dihydropyrimidinase: UNDKW_1268.
6. (R)-3-Ureidoisobutyrate => (R)-3-Amino-2-methylpropanoate. (R)-3-Ureidoisobutyrate + H2O <=> (R)-3-Amino-2-methylpropanoate + CO2 + Ammonia (R04666, EC 3.5.1.6). Catalysed by beta-ureidopropionase / N-carbamoyl-L-amino-acid hydrolase: amaB.

Further reactions
  Propanoyl-CoA <=> Propenoyl-CoA. Electron-transferring flavoprotein + Propanoyl-CoA <=> Reduced electron-transferring flavoprotein + Propenoyl-CoA (R04432, EC 1.3.8.1). Catalysed by butyryl-CoA dehydrogenase: acads (UNDKW_5399).
  Propenoyl-CoA <=> 3-Hydroxypropionyl-CoA. 3-Hydroxypropionyl-CoA <=> Propenoyl-CoA + H2O (R03045, EC 4.2.1.17). Catalysed by enoyl-CoA hydratase: UNDKW_4830; 3-hydroxyacyl-CoA dehydrogenase / enoyl-CoA hydratase / 3-hydroxybutyryl-CoA epimerase: UNDKW_3163.
  3-Oxopropanoate => Acetyl-CoA. 3-Oxopropanoate + CoA + NAD+ <=> Acetyl-CoA + CO2 + NADH + H+ (R00705, EC 1.2.1.18, 1.2.1.27). Catalysed by malonate-semialdehyde dehydrogenase (acetylating) / methylmalonate-semialdehyde dehydrogenase: mmsA (UNDKW_1263), mmsA (UNDKW_3694), mmsA (UNDKW_5550).
  3-Oxopropanoate => Acetyl-CoA. 3-Oxopropanoate + CoA + NADP+ <=> Acetyl-CoA + CO2 + NADPH + H+ (R00706, EC 1.2.1.18). Catalysed by malonate-semialdehyde dehydrogenase (acetylating) / methylmalonate-semialdehyde dehydrogenase: mmsA.
  3-Oxopropanoate <=> beta-Alanine. L-Alanine + 3-Oxopropanoate <=> Pyruvate + beta-Alanine (R00907, EC 2.6.1.18). Catalysed by beta-alanine--pyruvate transaminase: UNDKW_1262.
  beta-Alanine => Pantothenate. ATP + (R)-Pantoate + beta-Alanine <=> AMP + Diphosphate + Pantothenate (R02473, EC 6.3.2.1). Catalysed by pantoate--beta-alanine ligase: panC (UNDKW_3041).
  L-Aspartate => beta-Alanine. L-Aspartate <=> beta-Alanine + CO2 (R00489, EC 4.1.1.11). Catalysed by aspartate 1-decarboxylase: panD (UNDKW_0979).

Name of this pathway: beta-Alanine metabolism - Undibacterium sp. KW1
KEGG pathway und00410
Class: Metabolism > Metabolism of other amino acids

Modules complete in this genome
  Pyrimidine degradation, uracil => beta-alanine, thymine => 3-aminoisobutanoate (M00046)
